Transport in Blastochloris viridis ATCC 19567
Subsystem of EMBL GEMs Blastochloris viridis ATCC 19567, a genome-scale metabolic model of Blastochloris viridis ATCC 19567. It holds 36 reactions and 32 genes.
The model file names no subsystems; reactions are grouped by the subsystem or pathway that their identifiers have in BiGG, VMH, KEGG or MetaCyc, so a group may be only a fragment of its pathway.

reaction | equation | compartment | EC | gene rule | PMID
4 aminobenzoate extracellular to cytosol | 4-Aminobenzoate [extracellular space] ⇌ 4-Aminobenzoate [cytosol] | several | - | - | -
Agmatine/putrescine antiporter (periplasm) | Putrescine [cytosol] + Agmatine [periplasm] ⇌ Agmatine [cytosol] + Putrescine [periplasm] | several | - | - | -
L-aspartate transport via ABC system | ATP [cytosol] + H2O [cytosol] + L-Aspartate [extracellular space] → ADP [cytosol] + L-Aspartate [cytosol] + H+ [cytosol] + Phosphate [cytosol] | several | 3.6.3.21 | WP_055036088.1 and WP_055036089.1 and WP_055036090.1 and WP_055038589.1 | -
Calcium transport inout via proton antiporter | Calcium [cytosol] + H+ [extracellular space] ⇌ H+ [cytosol] + Calcium [extracellular space] | several | - | - | -
Chloride transport via proton antiport (2:1) (periplasm) | H+ [cytosol] + 2 Chloride [extracellular space] ⇌ 2 Chloride [cytosol] + H+ [extracellular space] | several | - | - | -
Cobalt (Co+2) transport via diffusion (extracellular to cytoplasm) | Co2+ [cytosol] ⇌ Co2+ [extracellular space] | several | - | - | -
Dextrin transport in via proton symport | H+ [extracellular space] + Dextrin [extracellular space] → H+ [cytosol] + Dextrin [cytosol] | several | - | - | -
Iron (II) transport via ABC system | ATP [cytosol] + H2O [cytosol] + Fe2+ [extracellular space] → ADP [cytosol] + Fe2+ [cytosol] + H+ [cytosol] + Phosphate [cytosol] | several | - | WP_055035940.1 or (WP_055037361.1 and WP_055037362.1) | -
Iron (III) transport via ABC system | ATP [cytosol] + H2O [cytosol] + Fe3+ [extracellular space] → ADP [cytosol] + Fe3+ [cytosol] + H+ [cytosol] + Phosphate [cytosol] | several | 3.6.3.30 | WP_055037361.1 and WP_055037362.1 | -
D-fructose transport via PEP:Pyr PTS | Phosphoenolpyruvate [cytosol] + D-Fructose [extracellular space] → D-Fructose 1-phosphate [cytosol] + Pyruvate [cytosol] | several | - | WP_055036295.1 | -
D-galactonate transport via proton symport, reversible | D-Galactonate [extracellular space] + H+ [extracellular space] ⇌ D-Galactonate [cytosol] + H+ [cytosol] | several | - | WP_055037948.1 | -
D-galacturonate transport via proton symport, reversible | D-Galacturonate [extracellular space] + H+ [extracellular space] ⇌ D-Galacturonate [cytosol] + H+ [cytosol] | several | - | WP_055037948.1 | -
D-glucuronate transport via proton symport, reversible | D-Glucuronate [extracellular space] + H+ [extracellular space] ⇌ D-Glucuronate [cytosol] + H+ [cytosol] | several | - | WP_055037948.1 | -
L-glutamate transport via ABC system | ATP [cytosol] + H2O [cytosol] + L-Glutamate [extracellular space] → ADP [cytosol] + L-Glutamate [cytosol] + H+ [cytosol] + Phosphate [cytosol] | several | 3.6.3.21 | WP_055036088.1 and WP_055036089.1 and WP_055036090.1 and WP_055038589.1 | -
Glycine transport via ABC system | ATP [cytosol] + H2O [cytosol] + Glycine [periplasm] → ADP [cytosol] + Glycine [cytosol] + H+ [cytosol] + Phosphate [cytosol] | several | - | WP_055037118.1 and WP_055037119.1 and WP_055037120.1 and WP_055037121.1 | -
Glycine betaine transport via proton symport, reversible | Glycine betaine [extracellular space] + H+ [extracellular space] ⇌ Glycine betaine [cytosol] + H+ [cytosol] | several | - | - | -
H2CO3TP | Carbonic acid [extracellular space] ⇌ Carbonic acid [cytosol] | several | - | - | -
Hexadecanoate transport via proton symport | H+ [periplasm] + Hexadecanoate (n-C16:0) [periplasm] → H+ [cytosol] + Hexadecanoate (n-C16:0) [cytosol] | several | - | WP_055037621.1 or WP_082416567.1 | -
Indoleacetaldehyde transport  extracellular | Indole 3 acetaldehyde [cytosol] ⇌ Indole 3 acetaldehyde [extracellular space] | several | - | - | -
Potassium ABC transporter | ATP [cytosol] + H2O [cytosol] + Potassium [extracellular space] → ADP [cytosol] + H+ [cytosol] + Potassium [cytosol] + Phosphate [cytosol] | several | 3.6.3.12 | WP_055037354.1 and WP_055037355.1 and WP_055037356.1 | -
L lysine transport out via proton antiport reversible | L-Lysine [cytosol] + H+ [extracellular space] → H+ [cytosol] + L-Lysine [extracellular space] | several | - | WP_055038533.1 | -
MALTHPabc | ATP [cytosol] + H2O [cytosol] + Maltoheptaose [extracellular space] → ADP [cytosol] + H+ [cytosol] + Maltoheptaose [cytosol] + Phosphate [cytosol] | several | - | - | -
L-methionine transport via ABC system | ATP [cytosol] + H2O [cytosol] + L-Methionine [extracellular space] → ADP [cytosol] + H+ [cytosol] + L-Methionine [cytosol] + Phosphate [cytosol] | several | - | WP_055036172.1 and WP_055037520.1 and WP_055038605.1 | -
Magnesium transport in/out via permease (no H+) | Magnesium [extracellular space] → Magnesium [cytosol] | several | - | WP_055037037.1 | -
Manganese transport via ABC system | ATP [cytosol] + H2O [cytosol] + Mn2+ [extracellular space] → ADP [cytosol] + H+ [cytosol] + Mn2+ [cytosol] + Phosphate [cytosol] | several | 3.6.3.35 | - | -
Methanesulfonate transport via ABC system | ATP [cytosol] + H2O [cytosol] + Methanesulfonate [extracellular space] → ADP [cytosol] + H+ [cytosol] + Methanesulfonate [cytosol] + Phosphate [cytosol] | several | - | WP_055037552.1 and WP_055037594.1 and WP_058124833.1 | -
Nitrate transport in via nitrite antiport | Nitrite [cytosol] + Nitrate [extracellular space] → Nitrate [cytosol] + Nitrite [extracellular space] | several | - | WP_055038551.1 | -
O-antigen unit (O5) translocase | H+ [periplasm] + Undecaprenyl diphosphate galactose-rhamnose-mannose-abequose-acetyl [cytosol] → H+ [cytosol] + Undecaprenyl diphosphate galactose-rhamnose-mannose-abequose-acetyl [periplasm] | several | - | - | -
O-antigen unit (O5) translocase | Undecaprenyl diphosphate galactose-rhamnose-mannose-abequose-acetyl [periplasm] → Undecaprenyl diphosphate galactose-rhamnose-mannose-abequose-acetyl [extracellular space] | several | - | - | -
Phosphate transport via ABC system | ATP [cytosol] + H2O [cytosol] + Phosphate [extracellular space] → ADP [cytosol] + H+ [cytosol] + 2 Phosphate [cytosol] | several | 3.6.3.27 | WP_055038480.1 | -
Sulfur diffusion | Sulfur [extracellular space] ⇌ Sulfur [cytosol] | several | - | none (spontaneous) | -
Taurine transport via ABC system | ATP [cytosol] + H2O [cytosol] + Taurine [extracellular space] → ADP [cytosol] + H+ [cytosol] + Phosphate [cytosol] + Taurine [cytosol] | several | 3.6.3.36 | (WP_055036169.1 and WP_055036974.1 and WP_082416784.1) or (WP_055037552.1 and WP_055037594.1 and WP_058124833.1) | -
Urate permease | H+ [extracellular space] + Urate [extracellular space] ⇌ H+ [cytosol] + Urate [cytosol] | several | - | - | -
Zinc transport via ABC system | ATP [cytosol] + H2O [cytosol] + Zinc [extracellular space] → ADP [cytosol] + H+ [cytosol] + Phosphate [cytosol] + Zinc [cytosol] | several | 3.6.3.5 | - | -
Copper transport via ABC system | ATP [cytosol] + H2O [cytosol] + Cu2+ [extracellular space] → ADP [cytosol] + Cu2+ [cytosol] + H+ [cytosol] + Phosphate [cytosol] | several | 3.6.3.4 | - | -
Copper export via ATPase | ATP [cytosol] + Cu2+ [cytosol] + H2O [cytosol] → ADP [cytosol] + H+ [cytosol] + Phosphate [cytosol] + Cu2+ [extracellular space] | several | 3.6.3.4 | WP_055037398.1 | -

Genes: WP_055036088.1, WP_055036089.1, WP_055036090.1, WP_055038589.1, WP_055037398.1, WP_055035940.1, WP_055037361.1, WP_055037362.1, WP_055036295.1, WP_055037948.1, WP_055037118.1, WP_055037119.1, WP_055037120.1, WP_055037121.1, WP_055037621.1, WP_082416567.1, WP_055037354.1, WP_055037355.1, WP_055037356.1, WP_055038533.1, WP_055036172.1, WP_055037520.1, WP_055038605.1, WP_055037037.1, WP_055037552.1, WP_055037594.1, WP_058124833.1, WP_055038551.1, WP_055038480.1, WP_055036169.1, WP_055036974.1, WP_082416784.1